Amino acid metabolism > degradation > gamma-aminobutyrate (GABA) > gamma-aminobutyric acid pyruvate transaminase
Cucumis sativus L., MapMan bin assignment (PLAZA 5.0)

Identifier: 4.2.2.1
Parent bin: Amino acid metabolism > degradation > gamma-aminobutyrate (GABA)

Genes assigned to this bin (3):
- CsaV3_4G007370
- CsaV3_4G007380
- CsaV3_4G032320
